Phenylacetate degradation in Agromyces bracchium

Class: Aromatic compound metabolism. Proteins placed by automatic annotation (unreviewed entries).

Member: phenylacetate--CoA ligase (EC 6.2.1.30). Genes: paaF (GJ743_04970, A0A6I3M4B0)
  2-phenylacetate + ATP + CoA = phenylacetyl-CoA + AMP + diphosphate [RHEA:20956]
